A KEGG organism pathway
Organism: Gemella haemolysans (Prokaryotes > Bacteria > Bacilli > Gemella)
Projected from a reference pathway through KEGG orthologs, so not all of it need apply to this organism.
Only part of this genome's gene assignments is listed here.

Genes
ligA (NCTC10459_00892): DNA ligase [K01972; EC 6.5.1.2]
dnaC (NCTC10459_01550): Replicative DNA helicase [K02314; EC 5.6.2.3]
dnaG (NCTC10459_00726): DNA primase [K02316; EC 2.7.7.101]
polA (NCTC10459_01324): DNA polymerase I [K02335; EC 2.7.7.7]
dnaE (NCTC10459_01651): DNA polymerase III subunit alpha [K02337; EC 2.7.7.7]
dnaN (NCTC10459_00002): DNA polymerase III subunit beta [K02338; EC 2.7.7.7]
NCTC10459_01103: DNA polymerase III subunit delta [K02340; EC 2.7.7.7]
NCTC10459_00719: DNA polymerase III subunit delta' [K02341; EC 2.7.7.7]
dnaX (NCTC10459_00931): DNA polymerase III subunit tau [K02343; EC 2.7.7.7]
rnhB (NCTC10459_01311): Ribonuclease HII [K03470; EC 3.1.26.4]
polC (NCTC10459_01445): DNA polymerase III polC-type [K03763; EC 2.7.7.7]

This pathway is DNA replication - Gemella haemolysans.
KEGG pathway gha03030
Class: Genetic Information Processing > Replication and repair

A complex network of interacting proteins and enzymes is required for DNA replication. Generally, DNA replication follows a multistep enzymatic pathway. At the DNA replication fork, a DNA helicase (DnaB or MCM complex) precedes the DNA synthetic machinery and unwinds the duplex parental DNA in cooperation with the SSB or RPA. On the leading strand, replication occurs continuously in a 5 to 3 direction, whereas on the lagging strand, DNA replication occurs discontinuously by synthesis and joining of short Okazaki fragments. In prokaryotes, the leading strand replication apparatus consists of a DNA polymerase (pol III core), a sliding clamp (beta), and a clamp loader (gamma delta complex). The DNA primase (DnaG) is needed to form RNA primers. Normally, during replication of the lagging-strand DNA template, an RNA primer is removed either by an RNase H or by the 5 to 3 exonuclease activity of DNA pol I, and the DNA ligase joins the Okazaki fragments. In eukaryotes, three DNA polymerases (alpha, delta, and epsilon) have been identified. DNA primase forms a permanent complex with DNA polymerase alpha. PCNA and RFC function as a clamp and a clamp loader. FEN 1 and RNase H1 remove the RNA from the Okazaki fragments and DNA ligase I joins the DNA.
